Organism: Chauna torquata. Proteins placed by automatic annotation (unreviewed entries).

Sub-pathway: UMP from uridine
Step 1 of 1: uridine/cytidine kinase (EC 2.7.1.48). Genes: Uckl1_0 (CHATOR_R03815, A0A7L0JJ45)
  uridine + ATP = UMP + ADP + H(+) [RHEA:16825]
  cytidine + ATP = CMP + ADP + H(+) [RHEA:24674]
Step 1 of 1: uridine/cytidine kinase (EC 2.7.1.48). Genes: Uck1 (CHATOR_R12344, A0A7L0JL39), Uck2 (CHATOR_R09223, A0A7L0JPS7), Uckl1_1 (CHATOR_R06651, A0A7L0KJI0)
  cytidine + ATP = CMP + ADP + H(+) [RHEA:24674]
  uridine + ATP = UMP + ADP + H(+) [RHEA:16825]

Sub-pathway: uracil from uridine (phosphorylase route)
Step 1 of 1: uridine phosphorylase (EC 2.4.2.3); pyrimidine-nucleoside phosphorylase (EC 2.4.2.2). Genes: Upp2 (CHATOR_R13731, A0A7L0K4M4), Upp1 (CHATOR_R10649, A0A7L0K5C3)
  uridine + phosphate = alpha-D-ribose 1-phosphate + uracil [RHEA:24388]

Pathway: UMP biosynthesis via salvage pathway (pyrimidine metabolism) in Chauna torquata.
